Protein hydroxylation

Organism: Mus musculus
Source: Reactome R-MMU-9629569; GO: protein hydroxylation (GO:0018126)

Inferred computationally, by protein orthology, from the curated human pathway; names of forms and residue numbers follow that pathway's proteins.

References, PMID: 27095734, 27663420, 26152730, 29709390

Parent pathway: Gamma carboxylation, hypusinylation, hydroxylation, and arylsulfatase activation

Steps (the source gives no order):

1. JMJD7 dimer hydroxlates a lysine residue of DRG2
DRG2:RWDD1 + O2 + 2OG -> SUCCA + CO2 + 3OHK21-DRG2:RWDD1
Location: cytosol
Enzyme or catalyst: JMJD7 dimer, peptidyl-lysine 3-dioxygenase activity (active unit: JMJD7) (EC 1.14.11.63)
Where:
  DRG2:RWDD1 = complex of DRG2, RWDD1
  2OG = 2-oxoglutarate(2-)
  SUCCA = succinate(2-)
  3OHK21-DRG2:RWDD1 = complex of 3OHK21-DRG2 (Drg2), RWDD1
  3OHK21-DRG2 (Drg2): with monohydroxylated lysine at 21
  JMJD7 dimer = complex of 2 JMJD7:Fe2+
  JMJD7:Fe2+ = complex of Fe2+, JMJD7
References, PMID: 29915238, 19819225, 15676025

2. JMJD4:Fe2+ hydroxylates a lysine residue of ETF1
O2 + 2OG + ETF1 -> 4OHK63-ETF1 + SUCCA + CO2
Location: cytosol
Enzyme or catalyst: JMJD4:Fe2+, peptidyl-lysine 4-dioxygenase activity (active unit: JMJD4)
Where:
  4OHK63-ETF1: with 4-hydroxy-L-lysine at 63
  JMJD4:Fe2+ = complex of Fe2+, JMJD4
References, PMID: 24486019

3. JMJD6 dimer hydroxylates lysine residues of U2AF2
U2AF2 + 2 2OG + 2 O2 -> 5OHK15,276-U2AF2 + 2 CO2 + 2 SUCCA
Location: nucleoplasm
Enzyme or catalyst: JMJD6 dimer, peptidyl-lysine 5-dioxygenase activity (active unit: JMJD6)
Where:
  5OHK15,276-U2AF2: with (2S,5R)-5-hydroxylysine at 15, (2S,5R)-5-hydroxylysine at 276
  JMJD6 dimer = complex of 2 JMJD6:Fe2+
  JMJD6:Fe2+ = complex of Fe2+, JMJD6
References, PMID: 17947579, 20684070, 23303181, 21060799, 19574390

4. RIOX1:Fe2+ hydroxylates a histidine residue of RPL8
RPL8 + 2OG + O2 -> 3OHH216-RPL8 + CO2 + SUCCA
Location: nucleoplasm
Enzyme or catalyst: RIOX1:Fe2+, peptidyl-histidine dioxygenase activity (active unit: RIOX1) (EC 1.14.11.79)
Where:
  3OHH216-RPL8: with modified L-histidine residue at 216
  RIOX1:Fe2+ = complex of Fe2+, RIOX1
References, PMID: 23103944, 29914368

5. OGFOD1:Fe2+ hydroxylates a proline residue of RPS23
RPS23 + 2OG + O2 -> 3OHP62-RPS23 + CO2 + SUCCA
Location: nucleoplasm
Enzyme or catalyst: OGFOD1:Fe2+, peptidyl-proline 3-dioxygenase activity (active unit: OGFOD1)
Where:
  3OHP62-RPS23: with (2S,3S)-3-hydroxyproline at 62
  OGFOD1:Fe2+ = complex of Fe2+, OGFOD1
References, PMID: 24550462, 24550447, 24550463, 25728928

6. RIOX2Fe2+ hydroxylates a histidine residue of RPL27A
RPL27A(1-148) + 2OG + O2 -> CO2 + 3OHH39-RPL27A + SUCCA
Location: nucleoplasm
Enzyme or catalyst: RIOX2:Fe2+, peptidyl-histidine dioxygenase activity (active unit: RIOX2) (EC 1.14.11.79)
Where:
  3OHH39-RPL27A: with modified L-histidine residue at 39
  RIOX2:Fe2+ = complex of Fe2+, RIOX2
References, PMID: 23103944, 29914368

7. KDM8:Fe2+ hydroxylates an arginine residue of RCCD1
O2 + 2OG + RCCD1 -> 3OHR141-RCCD1 + SUCCA + CO2
Location: cytosol
Enzyme or catalyst: KDM8:Fe2+, peptidyl-arginine 3-dioxygenase activity (active unit: KDM8) (EC 1.14.11.73)
Where:
  3OHR141-RCCD1: with (3R)-3-hydroxy-L-arginine at 141
  KDM8:Fe2+ = complex of Fe2+, KDM8
References, PMID: 29563586, 24100311, 22851697

8. KDM8:Fe2+ hydroxylates an arginine residue of RPS6
Rps6 + O2 + 2OG -> 3OHR147-RPS6 + SUCCA + CO2
Location: cytosol
Enzyme or catalyst: KDM8:Fe2+, peptidyl-arginine 3-dioxygenase activity (active unit: KDM8) (EC 1.14.11.73)
Where:
  3OHR147-RPS6: with (3R)-3-hydroxy-L-arginine at 147
References, PMID: 29563586, 24100311, 22851697

9. JMJD7 dimer hydroxlates a lysine residue of DRG1
DRG1:ZC3H15 + O2 + 2OG -> 3OHK22-DRG1:ZC3H15 + SUCCA + CO2
Location: cytosol
Enzyme or catalyst: JMJD7 dimer, peptidyl-lysine 3-dioxygenase activity (active unit: JMJD7) (EC 1.14.11.63)
Where:
  DRG1:ZC3H15 = complex of DRG1, ZC3H15
  3OHK22-DRG1:ZC3H15 = complex of 3OHK22-DRG1 (Drg1), ZC3H15
  3OHK22-DRG1 (Drg1): with monohydroxylated lysine at 22
References, PMID: 29915238, 19819225, 15676025

Participating genes (18): Drg1, Drg2, Etf1, Jmjd4, Jmjd6, Jmjd7, Kdm8, Ogfod1, Rccd1, Riox1, Riox2, Rpl27a, Rpl8, Rps23, Rps6, Rwdd1, U2af2, Zc3h15